L-lysine degradation via saccharopine pathway in Octadecabacter temperatus

Class: Amino-acid degradation. Proteins placed by automatic annotation (unreviewed entries).

Sub-pathway: glutaryl-CoA from L-lysine
Step 6 of 6: dihydrolipoyllysine-residue succinyltransferase (EC 2.3.1.61). Genes: sucB (OSB_04640, A0A0K0Y2A1)
  N(6)-[(R)-dihydrolipoyl]-L-lysyl-[protein] + succinyl-CoA = N(6)-[(R)-S(8)-succinyldihydrolipoyl]-L-lysyl-[protein] + CoA [RHEA:15213]
